# Histidine metabolism - Desulfofundulus kuznetsovii
KEGG pathway dku00340
Organism: Desulfofundulus kuznetsovii (Prokaryotes > Bacteria > Clostridia > Desulfofundulus)
The steps and any description are KEGG's general ones. This genome's genes are matched to them by orthology.
Class: Metabolism > Amino acid metabolism

[Histidine biosynthesis, PRPP => histidine (module M00026, complete in this genome)]
(1) 5-Phospho-alpha-D-ribose 1-diphosphate <=> 1-(5-Phospho-D-ribosyl)-ATP. 1-(5-Phospho-D-ribosyl)-ATP + Diphosphate <=> ATP + 5-Phospho-alpha-D-ribose 1-diphosphate (R01071, EC 2.4.2.17). Catalysed by ATP phosphoribosyltransferase: Desku_0474.
(2) 1-(5-Phospho-D-ribosyl)-ATP => Phosphoribosyl-AMP. 1-(5-Phospho-D-ribosyl)-ATP + H2O <=> Phosphoribosyl-AMP + Diphosphate (R04035, EC 3.6.1.31). Catalysed by phosphoribosyl-AMP cyclohydrolase / phosphoribosyl-ATP pyrophosphohydrolase: Desku_1687.
(3) Phosphoribosyl-AMP => 5-(5-Phospho-D-ribosylaminoformimino)-1-(5-phosphoribosyl)-imidazole-4-carboxamide. Phosphoribosyl-AMP + H2O <=> 5-(5-Phospho-D-ribosylaminoformimino)-1-(5-phosphoribosyl)-imidazole-4-carboxamide (R04037, EC 3.5.4.19). Catalysed by phosphoribosyl-AMP cyclohydrolase / phosphoribosyl-ATP pyrophosphohydrolase: Desku_1687.
(4) 5-(5-Phospho-D-ribosylaminoformimino)-1-(5-phosphoribosyl)-imidazole-4-carboxamide <=> N-(5'-Phospho-D-1'-ribulosylformimino)-5-amino-1-(5''-phospho-D-ribosyl)-4-imidazolecarboxamide (R04640, EC 5.3.1.16). Catalysed by phosphoribosylformimino-5-aminoimidazole carboxamide ribotide isomerase: Desku_1689.
(5) N-(5'-Phospho-D-1'-ribulosylformimino)-5-amino-1-(5''-phospho-D-ribosyl)-4-imidazolecarboxamide => D-erythro-1-(Imidazol-4-yl)glycerol 3-phosphate. N-(5'-Phospho-D-1'-ribulosylformimino)-5-amino-1-(5''-phospho-D-ribosyl)-4-imidazolecarboxamide + L-Glutamine <=> D-erythro-1-(Imidazol-4-yl)glycerol 3-phosphate + 1-(5'-Phosphoribosyl)-5-amino-4-imidazolecarboxamide + L-Glutamate (R04558, EC 4.3.2.10). Catalysed by imidazole glycerol-phosphate synthase subunit HisF: Desku_1688; imidazole glycerol-phosphate synthase subunit HisH: Desku_1690.
(6) D-erythro-1-(Imidazol-4-yl)glycerol 3-phosphate => 3-(Imidazol-4-yl)-2-oxopropyl phosphate. D-erythro-1-(Imidazol-4-yl)glycerol 3-phosphate <=> 3-(Imidazol-4-yl)-2-oxopropyl phosphate + H2O (R03457, EC 4.2.1.19). Catalysed by imidazoleglycerol-phosphate dehydratase: Desku_1691.
(7) 3-(Imidazol-4-yl)-2-oxopropyl phosphate <=> L-Histidinol phosphate. L-Histidinol phosphate + 2-Oxoglutarate <=> 3-(Imidazol-4-yl)-2-oxopropyl phosphate + L-Glutamate (R03243, EC 2.6.1.9). Catalysed by histidinol-phosphate aminotransferase: Desku_1692.
(8) L-Histidinol phosphate => L-Histidinol. L-Histidinol phosphate + H2O <=> L-Histidinol + Orthophosphate (R03013, EC 3.1.3.15). Catalysed by histidinol-phosphatase (PHP family): Desku_1145, Desku_1471.
(9) L-Histidinol => L-Histidinal. L-Histidinol + NAD+ <=> L-Histidinal + NADH + H+ (R03012, EC 1.1.1.23). Catalysed by histidinol dehydrogenase: Desku_1693.
(10) L-Histidinal => L-Histidine. L-Histidinal + H2O + NAD+ <=> L-Histidine + NADH + H+ (R01163, EC 1.1.1.23). Catalysed by histidinol dehydrogenase: Desku_1693.

[Modules complete in this genome]
- Histidine biosynthesis, PRPP => histidine (M00026)
